Pathway: Fructose and mannose metabolism - Coraliomargarita akajimensis
KEGG pathway caa00051
Organism: Coraliomargarita akajimensis (Prokaryotes > Bacteria > Verrucomicrobiota > Coraliomargarita)
The steps and any description are KEGG's general ones. This genome's genes are matched to them by orthology.
Class: Metabolism > Carbohydrate metabolism

GDP-L-Fuc biosynthesis, GDP-Man => GDP-L-Fuc (module M01016, complete in this genome):
(1) GDP-mannose => GDP-4-dehydro-6-deoxy-D-mannose. GDP-mannose <=> GDP-4-dehydro-6-deoxy-D-mannose + H2O (R00888, EC 4.2.1.47). Catalysed by GDPmannose 4,6-dehydratase: Caka_2418.
(2) GDP-4-dehydro-6-deoxy-D-mannose => GDP-L-fucose. GDP-L-fucose + NADP+ <=> GDP-4-dehydro-6-deoxy-D-mannose + NADPH + H+ (R05692, EC 1.1.1.271). Catalysed by GDP-L-fucose synthase: Caka_2419.

GDP-Man biosynthesis, Fru-6P => GDP-Man (module M01000, partly present):
(1) D-Fructose 6-phosphate <=> D-Mannose 6-phosphate. D-Mannose 6-phosphate <=> D-Fructose 6-phosphate (R00772, EC 5.3.1.8). Catalysed by mannose-6-phosphate isomerase: Caka_2054.
(2) D-Mannose 6-phosphate <=> D-Mannose 1-phosphate. Reaction R01818. No gene is listed for this step.
(3) D-Mannose 1-phosphate => GDP-mannose. GTP + D-Mannose 1-phosphate <=> Diphosphate + GDP-mannose (R00885, EC 2.7.7.13). Catalysed by mannose-1-phosphate guanylyltransferase: Caka_2492.

Further reactions:
  D-Fructose 6-phosphate => D-Fructose 1,6-bisphosphate. ATP + D-Fructose 6-phosphate <=> ADP + D-Fructose 1,6-bisphosphate (R00756, EC 2.7.1.11). Catalysed by ATP-dependent phosphofructokinase / diphosphate-dependent phosphofructokinase: Caka_2312.
  D-Fructose 6-phosphate <=> D-Fructose 1,6-bisphosphate. Diphosphate + D-Fructose 6-phosphate <=> Orthophosphate + D-Fructose 1,6-bisphosphate (R00764, EC 2.7.1.90). Catalysed by diphosphate-dependent phosphofructokinase: Caka_1353; ATP-dependent phosphofructokinase / diphosphate-dependent phosphofructokinase: Caka_2312.
  D-Fructose 1,6-bisphosphate <=> D-Glyceraldehyde 3-phosphate. D-Fructose 1,6-bisphosphate <=> Glycerone phosphate + D-Glyceraldehyde 3-phosphate (R01068, EC 4.1.2.13). Catalysed by fructose-bisphosphate aldolase, class II: Caka_2961.
  D-Glyceraldehyde 3-phosphate <=> Glycerone phosphate (R01015, EC 5.3.1.1). Catalysed by triosephosphate isomerase (TIM): Caka_2993.
  D-Fructose => D-Fructose 1-phosphate. ATP + D-Fructose <=> ADP + D-Fructose 1-phosphate (R00866, EC 2.7.1.3). Catalysed by ketohexokinase: Caka_2762.
  D-Fructose 1-phosphate <=> Glycerone phosphate + D-Glyceraldehyde (R02568, EC 4.1.2.13). Catalysed by fructose-bisphosphate aldolase, class II: Caka_2961.
  D-Fructose 1-phosphate => D-Fructose 1,6-bisphosphate. ATP + D-Fructose 1-phosphate <=> ADP + D-Fructose 1,6-bisphosphate (R13203, EC 2.7.1.56). Catalysed by 1-phosphofructokinase: Caka_1344.
  alpha-D-Glucose <=> D-Fructose (R00878, EC 5.3.1.5). Catalysed by xylose isomerase: Caka_1423.
  D-Allose 6-phosphate <=> D-Allulose 6-phosphate (R09030, EC 5.3.1.6). Catalysed by ribose 5-phosphate isomerase B: Caka_2981.
  L-Fucose => L-Fucono-1,5-lactone. L-Fucose + NAD+ <=> L-Fucono-1,5-lactone + NADH + H+ (R08926, EC 1.1.1.122). Catalysed by D-threo-aldose 1-dehydrogenase: Caka_0520, Caka_0714.
  L-Fucono-1,5-lactone => L-Fuconate. L-Fucono-1,5-lactone + H2O <=> L-Fuconate (R10689, EC 3.1.1.120). Catalysed by L-fucono-1,5-lactonase: Caka_0715.

Modules complete in this genome:
  GDP-L-Fuc biosynthesis, GDP-Man => GDP-L-Fuc (M01016)
